GDP-L-fucose biosynthesis via de novo pathway in Prevotella aff. ruminicola Tc2-24

Class: Nucleotide-sugar biosynthesis. Proteins placed by automatic annotation (unreviewed entries).

Sub-pathway: GDP-L-fucose from GDP-alpha-D-mannose
Step 2 of 2: GDP-L-fucose synthase (EC 1.1.1.271). Genes: fcl (SAMN04487850_0609, A0A1I0MGP8)
  GDP-beta-L-fucose + NADP(+) = GDP-4-dehydro-alpha-D-rhamnose + NADPH + H(+) [RHEA:18885]
